Arginine and proline metabolism - Carboxydocella thermautotrophica
KEGG pathway cthm00330
Organism: Carboxydocella thermautotrophica (Prokaryotes > Bacteria > Clostridia > Carboxydocella)
Genes are placed on KEGG's reference pathway by orthology. The organism may not use every step.
Only part of this genome's gene assignments is listed here.
Class: Metabolism > Amino acid metabolism

Proline biosynthesis, glutamate => proline (module M00015, complete in this genome)
Step 1: L-Glutamate => L-Glutamyl 5-phosphate. ATP + L-Glutamate <=> ADP + L-Glutamyl 5-phosphate (R00239, EC 2.7.2.11). Catalysed by glutamate 5-kinase: CFE_0772.
Step 2: L-Glutamyl 5-phosphate => L-Glutamate 5-semialdehyde. L-Glutamate 5-semialdehyde + Orthophosphate + NADP+ <=> L-Glutamyl 5-phosphate + NADPH + H+ (R03313, EC 1.2.1.41). Catalysed by glutamate-5-semialdehyde dehydrogenase: CFE_0773.
Step 3: L-Glutamate 5-semialdehyde <=> (S)-1-Pyrroline-5-carboxylate. L-Glutamate 5-semialdehyde <=> (S)-1-Pyrroline-5-carboxylate + H2O (R03314). Non-enzymatic.
Step 4: (S)-1-Pyrroline-5-carboxylate <=> L-Proline. L-Proline + NADP+ <=> (S)-1-Pyrroline-5-carboxylate + NADPH + H+ (R01251, EC 1.5.1.2). Catalysed by pyrroline-5-carboxylate reductase: CFE_1812.

Proline degradation, proline => glutamate (module M00970, complete in this genome)
Step 1: L-Proline => (S)-1-Pyrroline-5-carboxylate. L-Proline + Quinone <=> (S)-1-Pyrroline-5-carboxylate + Hydroquinone (R01253, EC 1.5.5.2). Catalysed by proline dehydrogenase: CFE_2395.
Step 2: (S)-1-Pyrroline-5-carboxylate <=> L-Glutamate 5-semialdehyde. L-Glutamate 5-semialdehyde <=> (S)-1-Pyrroline-5-carboxylate + H2O (R03314). Non-enzymatic.
Step 3: L-Glutamate 5-semialdehyde => L-Glutamate. L-Glutamate 5-semialdehyde + NADP+ + H2O <=> L-Glutamate + NADPH + H+ (R13148, EC 1.2.1.88). Catalysed by 1-pyrroline-5-carboxylate dehydrogenase: CFE_2396.

Polyamine biosynthesis, arginine => agmatine => putrescine => spermidine (module M00133, partly present)
Step 1: L-Arginine => Agmatine. Reaction R00566.
Step 2: Agmatine => Putrescine. Agmatine + H2O <=> Putrescine + Urea (R01157, EC 3.5.3.11). Catalysed by agmatinase: CFE_0708.
Step 3: New starting compound: S-Adenosyl-L-methionine => S-Adenosylmethioninamine. S-Adenosyl-L-methionine + H+ <=> S-Adenosylmethioninamine + CO2 (R00178, EC 4.1.1.50). Catalysed by S-adenosylmethionine decarboxylase: CFE_1264.
Step 4: S-Adenosylmethioninamine + Putrescine => Spermidine. Reaction R01920.

Further reactions
* (S)-1-Pyrroline-5-carboxylate <=> L-Proline. L-Proline + NAD+ <=> (S)-1-Pyrroline-5-carboxylate + NADH + H+ (R01248, EC 1.5.1.2). Catalysed by pyrroline-5-carboxylate reductase: CFE_1812.
* Putrescine => 4-Aminobutyraldehyde. Putrescine + 2-Oxoglutarate <=> 4-Aminobutyraldehyde + L-Glutamate (R01155, EC 2.6.1.82). Catalysed by putrescine aminotransferase: CFE_1259.
* L-Glutamate 5-semialdehyde => L-Glutamate. L-Glutamate 5-semialdehyde + NAD+ + H2O <=> L-Glutamate + NADH + H+ (R00245, EC 1.2.1.88). Catalysed by 1-pyrroline-5-carboxylate dehydrogenase: CFE_2396.
* (S)-1-Pyrroline-5-carboxylate => L-Glutamate. (S)-1-Pyrroline-5-carboxylate + NAD+ + 2 H2O <=> L-Glutamate + NADH + H+ (R00707, EC 1.2.1.88). Catalysed by 1-pyrroline-5-carboxylate dehydrogenase: CFE_2396.
* L-1-Pyrroline-3-hydroxy-5-carboxylate => Hydroxyproline. Hydroxyproline + NAD+ <=> L-1-Pyrroline-3-hydroxy-5-carboxylate + NADH + H+ (R03291, EC 1.5.1.2). Catalysed by pyrroline-5-carboxylate reductase: CFE_1812.
* Hydroxyproline => (S)-1-Pyrroline-5-carboxylate. Hydroxyproline <=> (S)-1-Pyrroline-5-carboxylate + H2O (R11819, EC 4.2.1.172). Catalysed by trans-4-hydroxy-L-proline dehydratase: CFE_0574.
* L-1-Pyrroline-3-hydroxy-5-carboxylate => Hydroxyproline. Hydroxyproline + NADP+ <=> L-1-Pyrroline-3-hydroxy-5-carboxylate + NADPH + H+ (R03293, EC 1.5.1.2). Catalysed by pyrroline-5-carboxylate reductase: CFE_1812.
* L-4-Hydroxyglutamate semialdehyde => L-erythro-4-Hydroxyglutamate. L-erythro-4-Hydroxyglutamate + NADH + H+ <=> L-4-Hydroxyglutamate semialdehyde + NAD+ + H2O (R05051, EC 1.2.1.88). Catalysed by 1-pyrroline-5-carboxylate dehydrogenase: CFE_2396.
* L-erythro-4-Hydroxyglutamate => (4R)-4-Hydroxy-2-oxoglutarate. L-erythro-4-Hydroxyglutamate + 2-Oxoglutarate <=> (4R)-4-Hydroxy-2-oxoglutarate + L-Glutamate (R05052, EC 2.6.1.1). Catalysed by aspartate aminotransferase: CFE_2127.
* L-1-Pyrroline-3-hydroxy-5-carboxylate => L-erythro-4-Hydroxyglutamate. L-1-Pyrroline-3-hydroxy-5-carboxylate + NAD+ + 2 H2O <=> L-erythro-4-Hydroxyglutamate + NADH + H+ (R04444, EC 1.2.1.88). Catalysed by 1-pyrroline-5-carboxylate dehydrogenase: CFE_2396.
* L-1-Pyrroline-3-hydroxy-5-carboxylate => L-erythro-4-Hydroxyglutamate. L-1-Pyrroline-3-hydroxy-5-carboxylate + NADP+ + 2 H2O <=> L-erythro-4-Hydroxyglutamate + NADPH + H+ (R04445, EC 1.2.1.88). Catalysed by 1-pyrroline-5-carboxylate dehydrogenase: CFE_2396.

Modules complete in this genome
* Proline biosynthesis, glutamate => proline (M00015)
* Proline degradation, proline => glutamate (M00970)
